# LOC104248859 targets (part 2 of 4)

Organism: Nicotiana sylvestris
Source: PlantRegMap

Genes with the motif in their promoter, continued:
LOC104220172, LOC104220173, LOC104220187, LOC104220188, LOC104220194, LOC104220199, LOC104220236, LOC104220240, LOC104220247, LOC104220263, LOC104220266, LOC104220268, LOC104220271, LOC104220272, LOC104220288, LOC104220291, LOC104220292, LOC104220296, LOC104220298, LOC104220313, LOC104220319, LOC104220320, LOC104220332, LOC104220335, LOC104220339,
LOC104220342, LOC104220348, LOC104220354, LOC104220358, LOC104220363, LOC104220364, LOC104220375, LOC104220376, LOC104220379, LOC104220382, LOC104220388, LOC104220403, LOC104220411, LOC104220424, LOC104220451, LOC104220453, LOC104220454, LOC104220455, LOC104220458, LOC104220471, LOC104220472, LOC104220495, LOC104220501, LOC104220533, LOC104220535,
LOC104220542, LOC104220544, LOC104220549, LOC104220560, LOC104220563, LOC104220566, LOC104220574, LOC104220578, LOC104220582, LOC104220605, LOC104220622, LOC104220623, LOC104220626, LOC104220629, LOC104220631, LOC104220632, LOC104220633, LOC104220645, LOC104220646, LOC104220649, LOC104220655, LOC104220671, LOC104220674, LOC104220684, LOC104220685,
LOC104220687, LOC104220688, LOC104220689, LOC104220709, LOC104220727, LOC104220735, LOC104220737, LOC104220743, LOC104220744, LOC104220747, LOC104220750, LOC104220752, LOC104220758, LOC104220771, LOC104220775, LOC104220776, LOC104220788, LOC104220789, LOC104220816, LOC104220841, LOC104220852, LOC104220853, LOC104220856, LOC104220862, LOC104220869,
LOC104220871, LOC104220877, LOC104220878, LOC104220885, LOC104220891, LOC104220898, LOC104220900, LOC104220901, LOC104220921, LOC104220924, LOC104220925, LOC104220928, LOC104220938, LOC104220939, LOC104220942, LOC104220948, LOC104220966, LOC104220968, LOC104220974, LOC104220984, LOC104220986, LOC104221002, LOC104221008, LOC104221009, LOC104221027,
LOC104221037, LOC104221039, LOC104221042, LOC104221048, LOC104221052, LOC104221053, LOC104221065, LOC104221069, LOC104221071, LOC104221082, LOC104221106, LOC104221131, LOC104221134, LOC104221140, LOC104221149, LOC104221163, LOC104221182, LOC104221191, LOC104221196, LOC104221204, LOC104221208, LOC104221209, LOC104221211, LOC104221220, LOC104221228,
LOC104221229, LOC104221241, LOC104221244, LOC104221245, LOC104221251, LOC104221252, LOC104221258, LOC104221264, LOC104221271, LOC104221286, LOC104221287, LOC104221291, LOC104221311, LOC104221316, LOC104221321, LOC104221339, LOC104221352, LOC104221355, LOC104221360, LOC104221363, LOC104221373, LOC104221380, LOC104221383, LOC104221384, LOC104221393,
LOC104221410, LOC104221415, LOC104221419, LOC104221420, LOC104221422, LOC104221424, LOC104221428, LOC104221429, LOC104221434, LOC104221442, LOC104221443, LOC104221448, LOC104221452, LOC104221453, LOC104221461, LOC104221469, LOC104221471, LOC104221476, LOC104221477, LOC104221478, LOC104221490, LOC104221495, LOC104221502, LOC104221507, LOC104221510,
LOC104221524, LOC104221530, LOC104221541, LOC104221546, LOC104221547, LOC104221549, LOC104221551, LOC104221562, LOC104221577, LOC104221579, LOC104221584, LOC104221587, LOC104221596, LOC104221599, LOC104221603, LOC104221608, LOC104221610, LOC104221623, LOC104221634, LOC104221657, LOC104221665, LOC104221670, LOC104221681, LOC104221686, LOC104221688,
LOC104221691, LOC104221695, LOC104221697, LOC104221735, LOC104221737, LOC104221746, LOC104221748, LOC104221762, LOC104221764, LOC104221768, LOC104221769, LOC104221770, LOC104221776, LOC104221784, LOC104221790, LOC104221801, LOC104221805, LOC104221806, LOC104221825, LOC104221830, LOC104221834, LOC104221840, LOC104221844, LOC104221846, LOC104221858,
LOC104221860, LOC104221861, LOC104221871, LOC104221872, LOC104221873, LOC104221883, LOC104221886, LOC104221901, LOC104221906, LOC104221910, LOC104221920, LOC104221925, LOC104221932, LOC104221937, LOC104221940, LOC104221941, LOC104221946, LOC104221947, LOC104221954, LOC104221966, LOC104221967, LOC104221981, LOC104221985, LOC104221986, LOC104221992,
LOC104222001, LOC104222008, LOC104222014, LOC104222023, LOC104222042, LOC104222056, LOC104222071, LOC104222083, LOC104222086, LOC104222091, LOC104222095, LOC104222096, LOC104222099, LOC104222100, LOC104222101, LOC104222103, LOC104222109, LOC104222115, LOC104222116, LOC104222133, LOC104222135, LOC104222141, LOC104222143, LOC104222151, LOC104222154,
LOC104222163, LOC104222168, LOC104222177, LOC104222178, LOC104222204, LOC104222216, LOC104222217, LOC104222218, LOC104222224, LOC104222229, LOC104222235, LOC104222243, LOC104222247, LOC104222254, LOC104222259, LOC104222260, LOC104222263, LOC104222265, LOC104222274, LOC104222281, LOC104222299, LOC104222305, LOC104222308, LOC104222311, LOC104222327,
LOC104222331, LOC104222343, LOC104222353, LOC104222354, LOC104222355, LOC104222359, LOC104222379, LOC104222381, LOC104222389, LOC104222390, LOC104222393, LOC104222397, LOC104222401, LOC104222404, LOC104222416, LOC104222433, LOC104222436, LOC104222443, LOC104222444, LOC104222454, LOC104222458, LOC104222459, LOC104222465, LOC104222470, LOC104222475,
LOC104222477, LOC104222478, LOC104222508, LOC104222556, LOC104222557, LOC104222570, LOC104222581, LOC104222582, LOC104222585, LOC104222602, LOC104222608, LOC104222625, LOC104222626, LOC104222640, LOC104222642, LOC104222643, LOC104222649, LOC104222655, LOC104222679, LOC104222685, LOC104222689, LOC104222692, LOC104222711, LOC104222714, LOC104222737,
LOC104222738, LOC104222743, LOC104222767, LOC104222780, LOC104222782, LOC104222783, LOC104222791, LOC104222798, LOC104222806, LOC104222812, LOC104222817, LOC104222819, LOC104222822, LOC104222826, LOC104222836, LOC104222840, LOC104222848, LOC104222860, LOC104222874, LOC104222890, LOC104222893, LOC104222894, LOC104222899, LOC104222903, LOC104222905,
LOC104222908, LOC104222929, LOC104222930, LOC104222938, LOC104222946, LOC104222949, LOC104222953, LOC104222954, LOC104222959, LOC104222984, LOC104222985, LOC104222988, LOC104222997, LOC104222998, LOC104223006, LOC104223026, LOC104223040, LOC104223048, LOC104223076, LOC104223083, LOC104223087, LOC104223088, LOC104223094, LOC104223100, LOC104223107,
LOC104223112, LOC104223113, LOC104223116, LOC104223121, LOC104223125, LOC104223129, LOC104223135, LOC104223156, LOC104223163, LOC104223168, LOC104223170, LOC104223176, LOC104223180, LOC104223185, LOC104223194, LOC104223197, LOC104223224, LOC104223229, LOC104223232, LOC104223233, LOC104223236, LOC104223243, LOC104223252, LOC104223255, LOC104223256,
LOC104223273, LOC104223293, LOC104223294, LOC104223296, LOC104223297, LOC104223298, LOC104223301, LOC104223309, LOC104223317, LOC104223319, LOC104223332, LOC104223336, LOC104223342, LOC104223343, LOC104223347, LOC104223374, LOC104223376, LOC104223378, LOC104223382, LOC104223389, LOC104223401, LOC104223405, LOC104223407, LOC104223437, LOC104223440,
LOC104223443, LOC104223447, LOC104223456, LOC104223461, LOC104223465, LOC104223471, LOC104223477, LOC104223482, LOC104223505, LOC104223513, LOC104223517, LOC104223528, LOC104223573, LOC104223577, LOC104223590, LOC104223605, LOC104223608, LOC104223611, LOC104223625, LOC104223632, LOC104223634, LOC104223636, LOC104223654, LOC104223657, LOC104223660,
LOC104223661, LOC104223699, LOC104223703, LOC104223705, LOC104223711, LOC104223716, LOC104223721, LOC104223722, LOC104223725, LOC104223726, LOC104223728, LOC104223731, LOC104223744, LOC104223745, LOC104223746, LOC104223755, LOC104223758, LOC104223759, LOC104223761, LOC104223762, LOC104223763, LOC104223775, LOC104223784, LOC104223807, LOC104223819,
LOC104223839, LOC104223841, LOC104223846, LOC104223856, LOC104223868, LOC104223873, LOC104223875, LOC104223876, LOC104223884, LOC104223894, LOC104223901, LOC104223924, LOC104223930, LOC104223931, LOC104223934, LOC104223936, LOC104223946, LOC104223949, LOC104223959, LOC104223968, LOC104223969, LOC104223978, LOC104223980, LOC104223981, LOC104223985,
LOC104223990, LOC104223995, LOC104223996, LOC104223997, LOC104224011, LOC104224014, LOC104224019, LOC104224024, LOC104224031, LOC104224032, LOC104224035, LOC104224037, LOC104224039, LOC104224040, LOC104224041, LOC104224042, LOC104224048, LOC104224052, LOC104224058, LOC104224066, LOC104224072, LOC104224078, LOC104224084, LOC104224100, LOC104224104,
LOC104224110, LOC104224112, LOC104224127, LOC104224137, LOC104224141, LOC104224153, LOC104224157, LOC104224160, LOC104224161, LOC104224169, LOC104224176, LOC104224181, LOC104224186, LOC104224201, LOC104224203, LOC104224208, LOC104224212, LOC104224220, LOC104224221, LOC104224224, LOC104224227, LOC104224230, LOC104224237, LOC104224238, LOC104224259,
LOC104224267, LOC104224269, LOC104224276, LOC104224277, LOC104224283, LOC104224284, LOC104224298, LOC104224302, LOC104224303, LOC104224315, LOC104224324, LOC104224329, LOC104224330, LOC104224358, LOC104224360, LOC104224361, LOC104224381, LOC104224400, LOC104224414, LOC104224416, LOC104224431, LOC104224433, LOC104224434, LOC104224437, LOC104224439,
LOC104224442, LOC104224443, LOC104224450, LOC104224456, LOC104224460, LOC104224469, LOC104224492, LOC104224493, LOC104224496, LOC104224508, LOC104224511, LOC104224514, LOC104224515, LOC104224519, LOC104224522, LOC104224528, LOC104224530, LOC104224544, LOC104224545, LOC104224559, LOC104224577, LOC104224581, LOC104224586, LOC104224587, LOC104224589,
LOC104224590, LOC104224591, LOC104224600, LOC104224604, LOC104224606, LOC104224613, LOC104224614, LOC104224623, LOC104224630, LOC104224641, LOC104224642, LOC104224650, LOC104224658, LOC104224659, LOC104224662, LOC104224675, LOC104224676, LOC104224691, LOC104224693, LOC104224698, LOC104224710, LOC104224717, LOC104224718, LOC104224723, LOC104224726,
LOC104224730, LOC104224738, LOC104224740, LOC104224748, LOC104224761, LOC104224768, LOC104224775, LOC104224780, LOC104224783, LOC104224786, LOC104224787, LOC104224817, LOC104224821, LOC104224824, LOC104224827, LOC104224830, LOC104224832, LOC104224835, LOC104224837, LOC104224844, LOC104224851, LOC104224855, LOC104224859, LOC104224884, LOC104224888,
LOC104224905, LOC104224906, LOC104224916, LOC104224935, LOC104224936, LOC104224949, LOC104224953, LOC104224956, LOC104224957, LOC104224967, LOC104224970, LOC104224973, LOC104224975, LOC104224976, LOC104224979, LOC104224989, LOC104225002, LOC104225003, LOC104225005, LOC104225010, LOC104225015, LOC104225019, LOC104225022, LOC104225029, LOC104225040,
LOC104225041, LOC104225043, LOC104225048, LOC104225052, LOC104225054, LOC104225070, LOC104225079, LOC104225083, LOC104225096, LOC104225099, LOC104225100, LOC104225103, LOC104225105, LOC104225114, LOC104225131, LOC104225135, LOC104225136, LOC104225137, LOC104225164, LOC104225169, LOC104225172, LOC104225173, LOC104225179, LOC104225181, LOC104225187,
LOC104225191, LOC104225200, LOC104225212, LOC104225223, LOC104225227, LOC104225232, LOC104225235, LOC104225245, LOC104225246, LOC104225249, LOC104225250, LOC104225251, LOC104225253, LOC104225262, LOC104225270, LOC104225282, LOC104225295, LOC104225304, LOC104225308, LOC104225312, LOC104225316, LOC104225324, LOC104225325, LOC104225334, LOC104225338,
LOC104225342, LOC104225344, LOC104225350, LOC104225351, LOC104225353, LOC104225362, LOC104225374, LOC104225380, LOC104225390, LOC104225393, LOC104225397, LOC104225401, LOC104225408, LOC104225411, LOC104225417, LOC104225419, LOC104225420, LOC104225436, LOC104225444, LOC104225457, LOC104225470, LOC104225475, LOC104225485, LOC104225486, LOC104225492,
LOC104225497, LOC104225498, LOC104225501, LOC104225506, LOC104225507, LOC104225524, LOC104225527, LOC104225529, LOC104225530, LOC104225543, LOC104225548, LOC104225551, LOC104225552, LOC104225555, LOC104225558, LOC104225569, LOC104225575, LOC104225581, LOC104225586, LOC104225593, LOC104225596, LOC104225600, LOC104225605, LOC104225607, LOC104225609,
LOC104225631, LOC104225635, LOC104225640, LOC104225643, LOC104225646, LOC104225649, LOC104225650, LOC104225652, LOC104225654, LOC104225658, LOC104225674, LOC104225676, LOC104225678, LOC104225703, LOC104225716, LOC104225721, LOC104225727, LOC104225737, LOC104225738, LOC104225741, LOC104225742, LOC104225745, LOC104225752, LOC104225756, LOC104225759,
LOC104225765, LOC104225769, LOC104225775, LOC104225783, LOC104225786, LOC104225797, LOC104225803, LOC104225807, LOC104225829, LOC104225832, LOC104225844, LOC104225855, LOC104225862, LOC104225887, LOC104225890, LOC104225891, LOC104225894, LOC104225900, LOC104225930, LOC104225947, LOC104225949, LOC104225950, LOC104225953, LOC104225957, LOC104225961,
LOC104225973, LOC104225975, LOC104225983, LOC104225990, LOC104225992, LOC104225998, LOC104225999, LOC104226004, LOC104226009, LOC104226012, LOC104226023, LOC104226024, LOC104226025, LOC104226031, LOC104226034, LOC104226063, LOC104226064, LOC104226070, LOC104226076, LOC104226089, LOC104226093, LOC104226097, LOC104226119, LOC104226123, LOC104226134,
LOC104226135, LOC104226145, LOC104226157, LOC104226167, LOC104226180, LOC104226185, LOC104226190, LOC104226208, LOC104226213, LOC104226218, LOC104226225, LOC104226229, LOC104226230, LOC104226231, LOC104226234, LOC104226241, LOC104226252, LOC104226255, LOC104226259, LOC104226260, LOC104226262, LOC104226264, LOC104226268, LOC104226271, LOC104226275,
LOC104226279, LOC104226287, LOC104226299, LOC104226304, LOC104226307, LOC104226319, LOC104226322, LOC104226328, LOC104226330, LOC104226334, LOC104226344, LOC104226349, LOC104226350, LOC104226351, LOC104226352, LOC104226354, LOC104226368, LOC104226394, LOC104226400, LOC104226401, LOC104226402, LOC104226411, LOC104226428, LOC104226431, LOC104226436,
LOC104226437, LOC104226440, LOC104226451, LOC104226457, LOC104226458, LOC104226467, LOC104226472, LOC104226475, LOC104226477, LOC104226494, LOC104226509, LOC104226512, LOC104226517, LOC104226520, LOC104226528, LOC104226531, LOC104226535, LOC104226536, LOC104226537, LOC104226547, LOC104226555, LOC104226564, LOC104226567, LOC104226572, LOC104226574,
LOC104226575, LOC104226586, LOC104226605, LOC104226614, LOC104226616, LOC104226627, LOC104226635, LOC104226642, LOC104226645, LOC104226651, LOC104226656, LOC104226659, LOC104226663, LOC104226665, LOC104226669, LOC104226670, LOC104226671, LOC104226677, LOC104226685, LOC104226694, LOC104226716, LOC104226721, LOC104226724, LOC104226731, LOC104226740,
LOC104226743, LOC104226747, LOC104226760, LOC104226767, LOC104226780, LOC104226786, LOC104226789, LOC104226793, LOC104226798, LOC104226803, LOC104226812, LOC104226815, LOC104226816, LOC104226827, LOC104226828, LOC104226834, LOC104226836, LOC104226837, LOC104226842, LOC104226848, LOC104226861, LOC104226864, LOC104226866, LOC104226891, LOC104226895,
LOC104226906, LOC104226913, LOC104226922, LOC104226927, LOC104226938, LOC104226939, LOC104226942, LOC104226951, LOC104226955, LOC104226962, LOC104226963, LOC104226969, LOC104226973, LOC104226974, LOC104226982, LOC104226991, LOC104226995, LOC104226998, LOC104227003, LOC104227010, LOC104227020, LOC104227022, LOC104227023, LOC104227030, LOC104227035,
LOC104227040, LOC104227041, LOC104227061, LOC104227063, LOC104227066, LOC104227080, LOC104227083, LOC104227084, LOC104227090, LOC104227091, LOC104227107, LOC104227111, LOC104227118, LOC104227119, LOC104227120, LOC104227121, LOC104227135, LOC104227137, LOC104227140, LOC104227146, LOC104227156, LOC104227159, LOC104227161, LOC104227163, LOC104227170,
LOC104227182, LOC104227204, LOC104227210, LOC104227212, LOC104227217, LOC104227221, LOC104227222, LOC104227227, LOC104227230, LOC104227246, LOC104227255, LOC104227257, LOC104227275, LOC104227285, LOC104227290, LOC104227295, LOC104227299, LOC104227307, LOC104227314, LOC104227320, LOC104227326, LOC104227327, LOC104227328, LOC104227330, LOC104227339,
LOC104227353, LOC104227355, LOC104227356, LOC104227376, LOC104227378, LOC104227394, LOC104227396, LOC104227397, LOC104227407, LOC104227409, LOC104227413, LOC104227426, LOC104227429, LOC104227459, LOC104227460, LOC104227463, LOC104227465, LOC104227471, LOC104227472, LOC104227475, LOC104227478, LOC104227479, LOC104227481, LOC104227487, LOC104227497,
LOC104227500, LOC104227521, LOC104227541, LOC104227542, LOC104227554, LOC104227563, LOC104227568, LOC104227580, LOC104227588, LOC104227589, LOC104227595, LOC104227599, LOC104227619, LOC104227620, LOC104227624, LOC104227629, LOC104227632, LOC104227633, LOC104227642, LOC104227650, LOC104227651, LOC104227659, LOC104227668, LOC104227669, LOC104227700,
LOC104227703, LOC104227712, LOC104227721, LOC104227722, LOC104227723, LOC104227728, LOC104227729, LOC104227739, LOC104227745, LOC104227747, LOC104227750, LOC104227762, LOC104227767, LOC104227791, LOC104227793, LOC104227794, LOC104227801, LOC104227803, LOC104227806, LOC104227809, LOC104227817, LOC104227850, LOC104227851, LOC104227853, LOC104227854,
LOC104227861, LOC104227868, LOC104227869, LOC104227871, LOC104227872, LOC104227874, LOC104227881, LOC104227888, LOC104227892, LOC104227895, LOC104227905, LOC104227935, LOC104227944, LOC104227948, LOC104227950, LOC104227955, LOC104227964, LOC104227969, LOC104227983, LOC104227984, LOC104227991, LOC104227998, LOC104228003, LOC104228004, LOC104228009,
LOC104228014, LOC104228020, LOC104228047, LOC104228048, LOC104228058, LOC104228063, LOC104228066, LOC104228087, LOC104228101, LOC104228106, LOC104228110, LOC104228115, LOC104228117, LOC104228119, LOC104228128, LOC104228132, LOC104228144, LOC104228158, LOC104228168, LOC104228179, LOC104228180, LOC104228181, LOC104228182, LOC104228186, LOC104228187,
LOC104228188, LOC104228192, LOC104228195, LOC104228201, LOC104228203, LOC104228207, LOC104228210, LOC104228215, LOC104228218, LOC104228219, LOC104228220, LOC104228223, LOC104228229, LOC104228235, LOC104228236, LOC104228248, LOC104228253, LOC104228256, LOC104228264, LOC104228276, LOC104228278, LOC104228297, LOC104228300, LOC104228302, LOC104228308,
LOC104228309, LOC104228311, LOC104228317, LOC104228318, LOC104228320, LOC104228322, LOC104228332, LOC104228339, LOC104228347, LOC104228348, LOC104228350, LOC104228351, LOC104228355, LOC104228358, LOC104228361, LOC104228365, LOC104228369, LOC104228371, LOC104228387, LOC104228393, LOC104228394, LOC104228396, LOC104228405, LOC104228406, LOC104228410,
LOC104228411, LOC104228438, LOC104228441, LOC104228456, LOC104228464, LOC104228467, LOC104228472, LOC104228474, LOC104228489, LOC104228496, LOC104228512, LOC104228525, LOC104228534, LOC104228550, LOC104228564, LOC104228580, LOC104228582, LOC104228583, LOC104228585, LOC104228588, LOC104228598, LOC104228618, LOC104228625, LOC104228627, LOC104228646,
LOC104228652, LOC104228658, LOC104228674, LOC104228696, LOC104228702, LOC104228706, LOC104228709, LOC104228712, LOC104228716, LOC104228723, LOC104228730, LOC104228746, LOC104228749, LOC104228752, LOC104228753, LOC104228754, LOC104228766, LOC104228768, LOC104228772, LOC104228773, LOC104228776, LOC104228780, LOC104228785, LOC104228794, LOC104228795,
LOC104228800, LOC104228812, LOC104228828, LOC104228843, LOC104228859, LOC104228896, LOC104228908, LOC104228919, LOC104228927, LOC104228931, LOC104228934, LOC104228938, LOC104228950, LOC104228957, LOC104228958, LOC104228965, LOC104228978, LOC104229003, LOC104229043, LOC104229058, LOC104229060, LOC104229062, LOC104229064, LOC104229068, LOC104229073,
LOC104229096, LOC104229119, LOC104229120, LOC104229122, LOC104229136, LOC104229149, LOC104229155, LOC104229171, LOC104229176, LOC104229182, LOC104229193, LOC104229197, LOC104229203, LOC104229211, LOC104229226, LOC104229255, LOC104229260, LOC104229284, LOC104229299, LOC104229308, LOC104229310, LOC104229314, LOC104229325, LOC104229330, LOC104229342,
LOC104229348, LOC104229353, LOC104229357, LOC104229360, LOC104229362, LOC104229365, LOC104229379, LOC104229386, LOC104229398, LOC104229400, LOC104229414, LOC104229423, LOC104229430, LOC104229431, LOC104229450, LOC104229462, LOC104229472, LOC104229474, LOC104229475, LOC104229479, LOC104229481, LOC104229493, LOC104229498, LOC104229516, LOC104229525,
LOC104229530, LOC104229540, LOC104229546, LOC104229561, LOC104229569, LOC104229585, LOC104229595, LOC104229597, LOC104229605, LOC104229609, LOC104229616, LOC104229623, LOC104229647, LOC104229650, LOC104229667, LOC104229676, LOC104229698, LOC104229700, LOC104229703, LOC104229705, LOC104229713, LOC104229717, LOC104229722, LOC104229726, LOC104229731,
LOC104229737, LOC104229750, LOC104229754, LOC104229758, LOC104229771, LOC104229775, LOC104229780, LOC104229786, LOC104229788, LOC104229814, LOC104229819, LOC104229822, LOC104229827, LOC104229832, LOC104229833, LOC104229839, LOC104229846, LOC104229850, LOC104229852, LOC104229861, LOC104229862, LOC104229863, LOC104229868, LOC104229869, LOC104229891,
LOC104229894, LOC104229896, LOC104229901, LOC104229905, LOC104229916, LOC104229918, LOC104229927, LOC104229928, LOC104229930, LOC104229953, LOC104229959, LOC104229960, LOC104229979, LOC104229993, LOC104229994, LOC104230006, LOC104230011, LOC104230021, LOC104230030, LOC104230039, LOC104230045, LOC104230065, LOC104230075, LOC104230079, LOC104230094,
LOC104230098, LOC104230111, LOC104230131, LOC104230132, LOC104230136, LOC104230140, LOC104230142, LOC104230145, LOC104230154, LOC104230157, LOC104230168, LOC104230174, LOC104230179, LOC104230185, LOC104230194, LOC104230198, LOC104230216, LOC104230219, LOC104230230, LOC104230233, LOC104230234, LOC104230255, LOC104230263, LOC104230268, LOC104230275,
LOC104230280, LOC104230287, LOC104230299, LOC104230303, LOC104230306, LOC104230308, LOC104230311, LOC104230312, LOC104230337, LOC104230340, LOC104230352, LOC104230358, LOC104230359, LOC104230364, LOC104230367, LOC104230371, LOC104230373, LOC104230383, LOC104230387, LOC104230411, LOC104230414, LOC104230421, LOC104230424, LOC104230426, LOC104230432
